One subsystem of AGORA2 Bacillus subtilis subsp spizizenii ATCC 6633, a genome-scale metabolic model of Bacillus subtilis subsp spizizenii ATCC 6633, version 2.01: 27 reactions and 35 genes.

1. O-Acetyl-L-homoserine acetate-lyase, EC 2.5.1.49
   O-Acetyl-L-homoserine + Reduced thioredoxin + thiosulfate(2-) <=> Acetate + H+ + L-homocysteine + Sulfite + Oxidized thioredoxin  (cytosol)
   Genes: BSU6633_RS04405

2. cysteine synthase (Thiosulfate), EC 2.5.1.47
   O-Acetyl-L-serine + Reduced thioredoxin + thiosulfate(2-) <=> Acetate + L-cysteine + H+ + Sulfite + Oxidized thioredoxin  (cytosol)
   Genes: BSU6633_RS19210 or BSU6633_RS07315

3. Cysteine Desulfhydrase, EC 4.4.1.1
   L-cysteine + H2O => Hydrogen sulfide + Ammonium + Pyruvate  (cytosol)
   Genes: BSU6633_RS01600 or (BSU6633_RS04400 or BSU6633_RS13275)

4. cysteine synthase, EC 2.5.1.47
   O-Acetyl-L-serine + Hydrogen sulfide => Acetate + L-cysteine + H+  (cytosol)
   Genes: 703612.3.130_5.peg or 703612.3.2570_5.peg or 703612.3.3743_8.peg

5. O-Acetyl-L-homoserine succinate-lyase (adding cysteine), EC 2.5.1.48
   O-Acetyl-L-homoserine + L-cysteine => Acetate + L-cystathionine + H+  (cytosol)
   Genes: 703612.3.3170.peg

6. Cystathionine G-Lyase, EC 4.4.1.1
   L-cystathionine + H2O => 2-Oxobutanoate + L-cysteine + Ammonium  (cytosol)
   Genes: BSU6633_RS01600

7. O-succinylhomoserine lyase (elimination), reversible, EC 4.2.99.9
   H2O + O-Succinyl-L-homoserine <=> 2-Oxobutanoate + H+ + Ammonium + Succinate  (cytosol)
   Genes: BSU6633_RS04405

8. O-succinylhomoserine lyase reversible, EC 4.2.99.9
   L-cysteine + O-Succinyl-L-homoserine <=> L-cystathionine + H+ + Succinate  (cytosol)
   Genes: BSU6633_RS04405

9. cystathionine b-lyase, EC 4.4.1.8
   L-cystathionine + H2O => L-homocysteine + Ammonium + Pyruvate  (cytosol)
   Genes: 703612.3.3171_18.peg

10. Cystathionine Beta-Synthase, EC 4.2.1.22
   L-homocysteine + L-serine => L-cystathionine + H2O  (cytosol)
   Genes: 703612.3.130_5.peg or 703612.3.2570_5.peg or 703612.3.3743_8.peg

11. homocysteine S-methyltransferase, EC 2.1.1.10
   S-Adenosyl-L-methionine + L-homocysteine => S-Adenosyl-L-homocysteine + H+ + L-methionine  (cytosol)
   Genes: 703612.3.2751.peg

12. Methyltransferase, EC 2.1.1.-
   5 Methyltetrahydropteroyltri L glutamate + S-Adenosyl-L-homocysteine + H+ <=> S-Adenosyl-L-methionine + Tetrahydropteroyltri L glutamate  (cytosol)
   Genes: BSU6633_RS18895

13. S-Adenosyl-L-methionine DNA cytosine-5--methyltransferase
   S-Adenosyl-L-methionine + DNA cytosine => S-Adenosyl-L-homocysteine + DNA 5-methylcytosine + H+  (cytosol)
   Genes: BSU6633_RS01615

14. S-adenosylhomocysteine nucleosidase reversible, EC 3.2.2.9
   S-Adenosyl-L-homocysteine + H2O <=> Adenine + S-Ribosyl-L-homocysteine  (cytosol)
   Genes: (BSU6633_RS03055 or BSU6633_RS01610) and (BSU6633_RS01610 or BSU6633_RS03055)

15. S-ribosylhomocysteine cleavage enzyme, EC 4.4.1.21
   S-Ribosyl-L-homocysteine => 4,5-dihydroxy-2,3-pentanedione + L-homocysteine  (cytosol)
   Genes: BSU6633_RS16710

16. Homocysteine Methyltransferase, EC 2.1.1.10
   L-homocysteine + S-Methyl-L-methionine => H+ + 2 L-methionine  (cytosol)
   Genes: BSU6633_RS06445

17. Methionine Adenosyltransferase, EC 2.5.1.6
   ATP + H2O + L-methionine => S-Adenosyl-L-methionine + phosphate + Diphosphate  (cytosol)
   Genes: BSU6633_RS07600

18. L-methionine-S-oxide reductase, reversible, EC 1.8.4.13, 1.8.4.14
   L-Methionine Sulfoxide + Reduced thioredoxin <=> H2O + L-methionine + Oxidized thioredoxin  (cytosol)
   Genes: BSU6633_RS19710

19. 5 methyltetrahydropteroyltriglutamate homocysteine S methyltransferase, EC 2.1.1.14
   5 Methyltetrahydropteroyltri L glutamate + L-homocysteine => L-methionine + Tetrahydropteroyltri L glutamate  (cytosol)
   Genes: 703612.3.194_18.peg or 703612.3.361_20.peg or 703612.3.362_20.peg

20. 2-Hydroxy-3-keto-5-methylthiopentenyl-1-phosphate isomerase, EC 5.3.2.5
   2-Hydroxy-3-keto-5-methylthiopentenyl-1-phosphate => 2,3-diketo-5-methylthio-1-phosphopentane  (cytosol)
   Genes: BSU6633_RS18680

21. Acireductone Synthase (Homo Sapiens)
   2,3-diketo-5-methylthio-1-phosphopentane + H2O => 1,2-Dihydroxy-5-(Methylthio)Pent-1-En-3-One + H+ + phosphate  (cytosol)
   Genes: BSU6633_RS18675

22. Acireductone Dixoygenase 1 (Homo Sapiens)
   1,2-Dihydroxy-5-(Methylthio)Pent-1-En-3-One + O2 => 2-keto-4-methylthiobutyrate + Formate + H+  (cytosol)
   Genes: BSU6633_RS18665

23. 2-keto-4-methylthiobutyrate transamination, EC 2.6.1.5, 2.6.1.57
   2-keto-4-methylthiobutyrate + L-glutamate => 2-Oxoglutarate + L-methionine  (cytosol)
   Genes: BSU6633_RS18685 or BSU6633_RS10300

24. homoserine O-succinyltransferase, EC 2.3.1.46
   L-homoserine + Succinyl-CoA => CoA + O-Succinyl-L-homoserine  (cytosol)
   Genes: 703612.3.53.peg

25. RE3009C
   Phosphoadenosine phosphosulfate + Reduced thioredoxin => 2 H+ + adenosine 3,5-bismonophosphate(4-) + Sulfite + Oxidized thioredoxin  (cytosol)
   Genes: (BSU6633_RS11625 or BSU6633_RS04870) and (BSU6633_RS04870 or BSU6633_RS11625)

26. Serine acetyltransferase (EC 2.3.1.30)
   Acetyl-CoA + L-serine => O-Acetyl-L-serine + CoA  (cytosol)
   Genes: 703612.3.298_3.peg or 703612.3.3651_1.peg

27. L-Serine Ammonia-Lyase Ec:4.3.1.17
   L-serine => Ammonium + Pyruvate  (cytosol)
   Genes: BSU6633_RS11485 and BSU6633_RS11490

Subsystem: Methionine and cysteine metabolism